A KEGG organism pathway
Organism: Mirounga angustirostris (Northern elephant seal) (Eukaryotes > Animals > Mammals > Carnivora)
The steps and any description are KEGG's general ones. This genome's genes are matched to them by orthology.
Only part of this genome's gene assignments is listed here.

Interactions and regulation (reference wiring, genes placed by orthology):
- Key: -> activation, -| inhibition, => induced expression, =| repressed expression, --- binding, -+- dissociation, ..> indirect effect, -/- lost interaction, ... state change.
- Prostaglandin I2 -> ADRB1 group (ADRB1, DRD1, DRD5, ADORA2A, HTR6, PTGER2, CRHR2, LHCGR, MC2R, FSHR, GIPR, NPR1)
- Oleoylethanolamide -> ADRB1 group
- L-Adrenaline -> ADRB1 group; HTR1F group (HTR1F, HTR1E, HTR1B, HTR1A, HTR1D, CHRM1, CHRM2, DRD2, GABBR1, GABBR2, ADORA1, EDNRA, NPY1R, SSTR2, SSTR5, FFAR2, SUCNR1, PTGER3, OXTR, GHSR, 123854994 [FFAR2])
- HTR1F group -> GNAI2/GNAI1/GNAI3
- GNAI2/GNAI1/GNAI3 -| ADCY1 group (ADCY1, ADCY2, ADCY3, ADCY4, ADCY5, ADCY6, ADCY7, ADCY8, ADCY9)
- ADCY1 group -> 3',5'-Cyclic AMP
- 3',5'-Cyclic AMP -> HCN2; CNGA1 group (CNGA1, CNGA2, CNGA3, CNGB1, CNGB3); RAPGEF3/RAPGEF4; PRKACA/PRKACB; POPDC2/POPDC3
- RAPGEF3/RAPGEF4 -> RRAS/RRAS2; MAPK8/MAPK10/MAPK9; RAP1B
- RRAS/RRAS2 -> PLD2/PLD1; PLCE1
- PLCE1 -> Diacylglycerol; D-myo-Inositol 1,4,5-trisphosphate
- PLD2/PLD1 -> Phosphatidate
- RAP1B -> PLCE1; TIAM1; VAV2/VAV3/VAV1; AFDN; PIK3CD group (PIK3CD, PIK3CA, PIK3CB, PIK3R2, PIK3R1, PIK3R3); BRAF; RAF1
- VAV2/VAV3/VAV1 -> RAC1/RAC2
- TIAM1 -> RAC1/RAC2
- BRAF -> MAP2K1/MAP2K2 (phosphorylation)
- MAP2K1/MAP2K2 -> MAPK3/MAPK1 (phosphorylation)
- MAPK3/MAPK1 -> CREB1 group (CREB1, CREB3L2, CREB3L3, CREB3L4, CREB3, CREB3L1, CREB5) (phosphorylation)
- CREB1 group => BDNF; FOS; JUN
- RAF1 -> MAP2K1/MAP2K2 (phosphorylation)
- PIK3CD group -> AKT3/AKT2/AKT1 (indirect effect)
- PRKACA/PRKACB -> SOX9; 123853105 [ORAI1]
- PRKACA/PRKACB -| BAD; RHOA; NFATC1; GLI3; RAF1 (phosphorylation)
- PRKACA/PRKACB -> the complex of CREBBP/EP300 + CREB1 group; the complex of NFKB1/RELA + NFKBIA; PPARA; PLN; RYR2; GRIN1 group (GRIN1, GRIN2A, GRIN2C, GRIN2D, GRIN3B); GRIA2/GRIA3/GRIA4; CFTR; SLC9A1; ATP2B2 group (ATP2B2, ATP2B4, ATP2B1, ATP2B3); CACNA1C group (CACNA1C, CACNA1D, CACNA1F, CACNA1S); PDE3A group (PDE3A, PDE4C, PDE4A, PDE4D, PDE4B, PDE10A); LIPE (phosphorylation)
- GLI3 => GLI1; PTCH1; HHIP
- NFATC1 => F2R
- PPARA => ACOX3/ACOX1
- SOX9 => AMH
- RHOA -> ROCK1/ROCK2
- ROCK1/ROCK2 -| PPP1R12A (phosphorylation)
- PPP1R12A -| MYL9 (dephosphorylation)
- POPDC2/POPDC3 --- KCNK2
- VIP -> ADRB1 group
- GCG -> ADRB1 group
- GPHA2 -> ADRB1 group
- L-Noradrenaline -> ADRB1 group; HTR1F group
- CGA/TSHB -> ADRB1 group
- GIP -> ADRB1 group
- NPPA -> ADRB1 group
- CRH -> ADRB1 group
- CGA/123856444 [FSHB] -> ADRB1 group
- ADCYAP1 -> ADRB1 group
- POMC -> ADRB1 group
- CGA -> ADRB1 group
- Serotonin -> ADRB1 group; HTR1F group
- Dopamine -> ADRB1 group; HTR1F group
- 3-Hydroxyoctanoate -> HTR1F group
- 4-Aminobutanoate -> HTR1F group
- EDN1 -> HTR1F group
- (S)-Lactate -> HTR1F group
- SST -> HTR1F group
- Adenosine -> ADRB1 group; HTR1F group
- Acetylcholine -> HTR1F group
- (R)-3-Hydroxybutanoate -> HTR1F group
- Succinate -> HTR1F group
- Prostaglandin E2 -> ADRB1 group; HTR1F group
- PPP1CB/PPP1CC/PPP1CA -| CREB1 group
- NPY -> HTR1F group
- Calcium cation -> CALM2 group (CALM2, CALML6, CALM1, 123837233 [CALM], 123839133 [CALM], 123854100 [CALM])
- CALM2 group -> ADCY1 group
- CAMK2B group (CAMK2B, CAMK2G, CAMK2D, CAMK2A, CAMK4) -| ADCY1 group
- CAMK2B group -| PDE3A group (phosphorylation)
- NFKB1/RELA => AMH

Genes:
- ACOX3 (123848746): acyl-CoA oxidase [K00232; EC 1.3.3.6]
- ACOX1 (123853749): acyl-CoA oxidase [K00232; EC 1.3.3.6]
- PIK3CD (123860097): phosphatidylinositol-4,5-bisphosphate 3-kinase catalytic subunit alpha/beta/delta [K00922; EC 2.7.1.153]
- PIK3CA (123863609): phosphatidylinositol-4,5-bisphosphate 3-kinase catalytic subunit alpha/beta/delta [K00922; EC 2.7.1.153]
- PIK3CB (123863778): phosphatidylinositol-4,5-bisphosphate 3-kinase catalytic subunit alpha/beta/delta [K00922; EC 2.7.1.153]
- PLD2 (123841369): phospholipase D1/2 [K01115; EC 3.1.4.4]
- PLD1 (123863622): phospholipase D1/2 [K01115; EC 3.1.4.4]
- FXYD2 (123857773): sodium/potassium-transporting ATPase subunit gamma (FXYD domain-containing ion transport regulator 2) [K01538]
- ATP1B1 (123846263): sodium/potassium-transporting ATPase subunit beta [K01540]
- ATP1B4 (123849301): sodium/potassium-transporting ATPase subunit beta [K01540]
- ATP1B2 (123853602): sodium/potassium-transporting ATPase subunit beta [K01540]
- 123862407: sodium/potassium-transporting ATPase subunit beta [K01540]
- ATP1B3 (123863760): sodium/potassium-transporting ATPase subunit beta [K01540]
- BAD (123857011): Bcl-2-antagonist of cell death [K02158]
- 123837233: calmodulin-like [K02183]
- 123839133: calmodulin-A-like [K02183]
- CALM2 (123851339): calmodulin-2 isoform X2 [K02183]
- 123854100: calmodulin-1-like [K02183]
- CALML6 (123860466): calmodulin-like protein 6 [K02183]
- CALM1 (123861860): calmodulin-1 [K02183]
- NFKB1 (123848357): nuclear factor NF-kappa-B p105 subunit [K02580]
- PIK3R2 (123833933): phosphoinositide-3-kinase regulatory subunit alpha/beta/delta [K02649]
- PIK3R1 (123858722): phosphoinositide-3-kinase regulatory subunit alpha/beta/delta [K02649]
- PIK3R3 (123859654): phosphoinositide-3-kinase regulatory subunit alpha/beta/delta [K02649]
- F2R (123859175): coagulation factor II (thrombin) receptor [K03914]
- CHRM1 (123856356): muscarinic acetylcholine receptor M1 [K04129]
- CHRM2 (123835911): muscarinic acetylcholine receptor M2 [K04130]
- ADRB1 (123846869): adrenergic receptor beta-1 [K04141]
- DRD1 (123852913): dopamine receptor D1 [K04144]
- DRD2 (123856781): dopamine receptor D2 [K04145]
- HTR1F (123834502): 5-hydroxytryptamine receptor 1 [K04153]
- HTR1E (123837030): 5-hydroxytryptamine receptor 1 [K04153]
- HTR1B (123837872): 5-hydroxytryptamine receptor 1 [K04153]
- HTR1A (123858323): 5-hydroxytryptamine receptor 1 [K04153]
- HTR1D (123858440): 5-hydroxytryptamine receptor 1 [K04153]
- HTR6 (123858453): 5-hydroxytryptamine receptor 6 [K04162]
- EDNRA (123848185): endothelin receptor type A [K04197]
- MC2R (123852373): melanocortin 2 receptor [K04200]
- NPY1R (123848122): neuropeptide Y receptor type 1 [K04204]
- SSTR2 (123853818): somatostatin receptor 2 [K04218]
- SSTR5 (123842114): somatostatin receptor 5 [K04221]
- OXTR (123834737): oxytocin receptor [K04229]
- FSHR (123851322): follicle stimulating hormone receptor [K04247]
- LHCGR (123852022): lutropin-choriogonadotropic hormone receptor [K04248]
- PTGER2 (123861592): prostaglandin E receptor 2 [K04259]
- PTGER3 (123860341): prostaglandin E receptor 3 [K04260]
- ADORA1 (123846003): adenosine receptor A1 [K04265]
- ADORA2A (123852873): adenosine receptor A2a [K04266]
- GHSR (123834590): growth hormone secretagogue receptor [K04284]
- 123854994: free fatty acid receptor 2 [K04328]
- FFAR2 (123855556): free fatty acid receptor 2 [K04328]
- PRKACA (123834019): protein kinase A [K04345; EC 2.7.11.11]
- PRKACB (123859456): protein kinase A [K04345; EC 2.7.11.11]
- RAPGEF4 (123839291): Rap guanine nucleotide exchange factor 4 [K04351]
- BDNF (123857278): brain-derived neurotrophic factor [K04355]
- BRAF (123835238): B-Raf proto-oncogene serine/threonine-protein kinase [K04365; EC 2.7.11.1]
- RAF1 (123833543): RAF proto-oncogene serine/threonine-protein kinase [K04366; EC 2.7.11.1]
- MAP2K1 (123861074): mitogen-activated protein kinase kinase 1 [K04368; EC 2.7.12.2]
- MAP2K2 (123834235): mitogen-activated protein kinase kinase 2 [K04369; EC 2.7.12.2]
- MAPK3 (123844599): mitogen-activated protein kinase 1/3 [K04371; EC 2.7.11.24]
- MAPK1 (123852845): mitogen-activated protein kinase 1/3 [K04371; EC 2.7.11.24]
- FOS (123861800): proto-oncogene protein c-fos [K04379]
- RAC1 (123844877): Ras-related C3 botulinum toxin substrate 1 [K04392]
- MAPK8 (123846619): mitogen-activated protein kinase 8/9/10 (c-Jun N-terminal kinase) [K04440; EC 2.7.11.24]
- MAPK10 (123848431): mitogen-activated protein kinase 8/9/10 (c-Jun N-terminal kinase) [K04440; EC 2.7.11.24]
- MAPK9 (123855200): mitogen-activated protein kinase 8/9/10 (c-Jun N-terminal kinase) [K04440; EC 2.7.11.24]
- NFATC1 (123852484): nuclear factor of activated T-cells, cytoplasmic 1 [K04446]
- JUN (123859556): transcription factor AP-1 [K04448]
- AKT3 (123846295): RAC serine/threonine-protein kinase [K04456; EC 2.7.11.1]
- AKT2 (123855664): RAC serine/threonine-protein kinase [K04456; EC 2.7.11.1]
- AKT1 (123861962): RAC serine/threonine-protein kinase [K04456; EC 2.7.11.1]
- CREBBP (123840670): E1A/CREB-binding protein [K04498; EC 2.3.1.48]
- EP300 (123843217): E1A/CREB-binding protein [K04498; EC 2.3.1.48]
- RHOA (123833800): Ras homolog gene family, member A [K04513]
- ROCK1 (123852718): Rho-associated protein kinase 1 [K04514; EC 2.7.11.39]
- CAMK2B (123835770): calcium/calmodulin-dependent protein kinase (CaM kinase) II [K04515; EC 2.7.11.17]
- CAMK2G (123846557): calcium/calmodulin-dependent protein kinase (CaM kinase) II [K04515; EC 2.7.11.17]
- CAMK2D (123848304): calcium/calmodulin-dependent protein kinase (CaM kinase) II [K04515; EC 2.7.11.17]
- CAMK2A (123863362): calcium/calmodulin-dependent protein kinase (CaM kinase) II [K04515; EC 2.7.11.17]
- CRHR2 (123835428): corticotropin releasing hormone receptor 2 [K04579]
- GIPR (123855772): gastric inhibitory polypeptide receptor [K04580]
- GABBR1 (123837330): gamma-aminobutyric acid type B receptor [K04615]
- GABBR2 (123849224): gamma-aminobutyric acid type B receptor [K04615]
- GNAI2 (123833777): guanine nucleotide-binding protein G(i) subunit alpha [K04630]
- GNAI1 (123835637): guanine nucleotide-binding protein G(i) subunit alpha [K04630]
- GNAI3 (123859290): guanine nucleotide-binding protein G(i) subunit alpha [K04630]
- AMH (123834288): anti-mullerian hormone [K04665]
- NFKBIA (123861526): NF-kappa-B inhibitor alpha [K04734]
- RELA (123856953): transcription factor p65 [K04735]
- CACNA1C (123844091): voltage-dependent calcium channel L type alpha-1C [K04850]
- CACNA1D (123833708): voltage-dependent calcium channel L type alpha-1D [K04851]
- CACNA1F (123855595): voltage-dependent calcium channel L type alpha-1F [K04853]
- CACNA1S (123846042): voltage-dependent calcium channel L type alpha-1S [K04857]
- KCNK2 (123845379): potassium channel subfamily K member 2 [K04913]
- CNGA1 (123848962): cyclic nucleotide gated channel alpha 1 [K04948]
- CNGA2 (123850436): cyclic nucleotide gated channel alpha 2 [K04949]
- CNGA3 (123851390): cyclic nucleotide gated channel alpha 3 [K04950]
- CNGB1 (123855418): cyclic nucleotide gated channel beta 1 [K04952]
- CNGB3 (123858920): cyclic nucleotide gated channel beta 3 [K04953]
- HCN2 (123834344): hyperpolarization activated cyclic nucleotide-gated potassium channel 2 [K04955]
- RYR2 (123847038): ryanodine receptor 2 [K04962]
- CFTR (123836125): cystic fibrosis transmembrane conductance regulator [K05031; EC 5.6.1.6]
- GRIA2 (123847497): glutamate receptor 2 [K05198]
- GRIA3 (123849408): glutamate receptor 3 [K05199]
- GRIA4 (123856601): glutamate receptor 4 [K05200]
- GRIN1 (123849459): glutamate receptor ionotropic, NMDA 1 [K05208]
- GRIN2A (123840866): glutamate receptor ionotropic, NMDA 2A [K05209]
- GRIN2C (123853797): glutamate receptor ionotropic, NMDA 2C [K05211]
- GRIN2D (123855823): glutamate receptor ionotropic, NMDA 2D [K05212]
- GRIN3B (123834334): glutamate receptor ionotropic, NMDA 3B [K05214]
- POMC (123850428): proopiomelanocortin [K05228]
- NPY (123835965): neuropeptide Y [K05232]
- SST (123834560): somatostatin [K05237]
- 123856444: follitropin subunit beta [K05250]
- TSHB (123858263): thyrotropin subunit beta [K05251]
- CRH (123860546): corticotropin-releasing hormone [K05256]
- GIP (123854742): gastric inhibitory polypeptide [K05258]
- GCG (123838446): glucagon [K05259]
- ADCYAP1 (123852366): pituitary adenylate cyclase-activating polypeptide [K05262]
- VIP (123837292): vasoactive intestinal peptide [K05264]
- ABCC4 (123839266): ATP-binding cassette, subfamily C (CFTR/MRP), member 4 [K05673]
- AFDN (123836827): afadin [K05702]
- VAV2 (123850129): guanine nucleotide exchange factor VAV [K05730]
- VAV3 (123860294): guanine nucleotide exchange factor VAV [K05730]
- VAV1 (123863084): guanine nucleotide exchange factor VAV [K05730]
- TIAM1 (123863238): T-lymphoma invasion and metastasis-inducing protein 1 [K05731]
- SLC9A1 (123859905): solute carrier family 9 (sodium/hydrogen exchanger), member 1 [K05742]
- DRD5 (123847679): dopamine receptor D5 [K05840]
- ATP2B2 (123833560): P-type Ca2+ transporter type 2B [K05850; EC 7.2.2.10]
- ATP2B4 (123840748): P-type Ca2+ transporter type 2B [K05850; EC 7.2.2.10]
- ATP2B1 (123843445): P-type Ca2+ transporter type 2B [K05850; EC 7.2.2.10]
- ATP2B3 (123850664): P-type Ca2+ transporter type 2B [K05850; EC 7.2.2.10]
- PLN (123836400): phospholamban [K05852]
- ATP2A1 (123844585): P-type Ca2+ transporter type 2A [K05853; EC 7.2.2.10]
- ATP2A2 (123853094): P-type Ca2+ transporter type 2A [K05853; EC 7.2.2.10]
- ATP2A3 (123854431): P-type Ca2+ transporter type 2A [K05853; EC 7.2.2.10]
- PLCE1 (123846691): phosphatidylinositol phospholipase C, epsilon [K05860; EC 3.1.4.11]
- CAMK4 (123861067): calcium/calmodulin-dependent protein kinase IV [K05869; EC 2.7.11.17]
- CREB1 (123838912): cyclic AMP-responsive element-binding protein 1 [K05870]
- PTCH1 (123849615): patched 1 [K06225]
- GLI3 (123835849): zinc finger protein GLI3 [K06230]
- HHIP (123848203): hedgehog interacting protein [K06231]
- PPP1CB (123850940): serine/threonine-protein phosphatase PP1 catalytic subunit [K06269; EC 3.1.3.16]
- PPP1CC (123853083): serine/threonine-protein phosphatase PP1 catalytic subunit [K06269; EC 3.1.3.16]
- PPP1CA (123856902): serine/threonine-protein phosphatase PP1 catalytic subunit [K06269; EC 3.1.3.16]
- PPP1R12A (123843468): protein phosphatase 1 regulatory subunit 12A [K06270]
- LIPE (123855696): hormone-sensitive lipase [K07188; EC 3.1.1.79]
- PPARA (123843139): peroxisome proliferator-activated receptor alpha [K07294]
- RRAS (123855871): Ras-related protein R-Ras [K07829]
- RRAS2 (123857348): Ras-related protein R-Ras2 [K07830]
- RAP1B (123843528): Ras-related protein Rap-1B [K07836]
- RAC2 (123843284): Ras-related C3 botulinum toxin substrate 2 [K07860]
- RAPGEF3 (123843808): Rap guanine nucleotide exchange factor 3 [K08014]
- ADCY1 (123835862): adenylate cyclase 1 [K08041; EC 4.6.1.1]
- ADCY2 (123834570): adenylate cyclase 2 [K08042; EC 4.6.1.1]
- ADCY3 (123850878): adenylate cyclase 3 [K08043; EC 4.6.1.1]
- ADCY4 (123861481): adenylate cyclase 4 [K08044; EC 4.6.1.1]
- ADCY5 (123863452): adenylate cyclase 5 [K08045; EC 4.6.1.1]
- ADCY6 (123843792): adenylate cyclase 6 [K08046; EC 4.6.1.1]
- ADCY7 (123840337): adenylate cyclase 7 [K08047; EC 4.6.1.1]
- ADCY8 (123860478): adenylate cyclase 8 [K08048; EC 4.6.1.1]
- ADCY9 (123840677): adenylate cyclase 9 [K08049; EC 4.6.1.1]
- CGA (123837031): glycoprotein hormones alpha chain [K08522]
- CREB5 (123835448): cyclic AMP-responsive element-binding protein 5 [K09047]
- CREB3L2 (123835261): cyclic AMP-responsive element-binding protein 3 [K09048]
- CREB3L3 (123841578): cyclic AMP-responsive element-binding protein 3 [K09048]
- CREB3L4 (123845724): cyclic AMP-responsive element-binding protein 3 [K09048]
- CREB3 (123849771): cyclic AMP-responsive element-binding protein 3 [K09048]
- CREB3L1 (123857190): cyclic AMP-responsive element-binding protein 3 [K09048]
- SUCNR1 (123834633): succinate receptor 1 [K10042]
- NPR1 (123845713): atrial natriuretic peptide receptor 1 [K12323; EC 4.6.1.2]
- NPPA (123858474): natriuretic peptide A [K12334]
- MYL9 (123851744): myosin regulatory light chain 9 [K12755]
- PDE4C (123833929): cAMP-specific phosphodiesterase 4 [K13293; EC 3.1.4.53]
- PDE4A (123834092): cAMP-specific phosphodiesterase 4 [K13293; EC 3.1.4.53]
- PDE4D (123857964): cAMP-specific phosphodiesterase 4 [K13293; EC 3.1.4.53]
- PDE4B (123859515): cAMP-specific phosphodiesterase 4 [K13293; EC 3.1.4.53]
- 123853105: calcium release-activated calcium channel protein 1 [K16056]
- EDN1 (123837452): endothelin-1 [K16366]
- GLI1 (123843597): zinc finger protein GLI1 [K16797]
- ROCK2 (123850829): Rho-associated protein kinase 2 [K17388; EC 2.7.11.39]
- SOX9 (123853433): transcription factor SOX9 (SOX group E) [K18435]
- PDE10A (123836815): cAMP and cAMP-inhibited cGMP 3',5'-cyclic phosphodiesterase 10 [K18438; EC 3.1.4.17, 3.1.4.35]
- PDE3A (123843917): cGMP-inhibited 3',5'-cyclic phosphodiesterase A [K19021; EC 3.1.4.17]
- GPHA2 (123857943): glycoprotein hormone alpha-2 [K25483]
- POPDC2 (123863408): popeye domain-containing protein 2 [K26206]
- POPDC3 (123836291): popeye domain-containing protein 3 [K26207]

This pathway is cAMP signaling pathway - Mirounga angustirostris (Northern elephant seal).
KEGG pathway mano04024
Class: Environmental Information Processing > Signal transduction

cAMP is one of the most common and universal second messengers, and its formation is promoted by adenylyl cyclase (AC) activation after ligation of G protein-coupled receptors (GPCRs) by ligands including hormones, neurotransmitters, and other signaling molecules. cAMP regulates pivotal physiologic processes including metabolism, secretion, calcium homeostasis, muscle contraction, cell fate, and gene transcription. cAMP acts directly on three main targets: protein kinase A (PKA), the exchange protein activated by cAMP (Epac), and cyclic nucleotide-gated ion channels (CNGCs). PKA modulates, via phosphorylation, a number of cellular substrates, including transcription factors, ion channels, transporters, exchangers, intracellular Ca2+ -handling proteins, and the contractile machinery. Epac proteins function as guanine nucleotide exchange factors (GEFs) for both Rap1 and Rap2. Various effector proteins, including adaptor proteins implicated in modulation of the actin cytoskeleton, regulators of G proteins of the Rho family, and phospholipases, relay signaling downstream from Rap.
